Ectoine biosynthesis in Mesorhizobium kowhaii

Class: Amine and polyamine biosynthesis. Proteins placed by automatic annotation (unreviewed entries).

Sub-pathway: L-ectoine from L-aspartate 4-semialdehyde
Step 1 of 3: diaminobutyrate--2-oxoglutarate transaminase (EC 2.6.1.76). Genes: B5V02_00840 (A0A2W7CG62)
  L-2,4-diaminobutanoate + 2-oxoglutarate = L-aspartate 4-semialdehyde + L-glutamate [RHEA:11160]
Step 2 of 3: diaminobutyrate acetyltransferase (EC 2.3.1.178). Genes: B5V02_20295 (A0A2W7C0V2)
  L-2,4-diaminobutanoate + acetyl-CoA = (2S)-4-acetamido-2-aminobutanoate + CoA + H(+) [RHEA:16901]
Step 3 of 3: ectoine synthase (EC 4.2.1.108). Genes: B5V02_33835 (A0A2W7BTZ9), ectC (B5V02_20385, A0A2W7C0W2)
  (2S)-4-acetamido-2-aminobutanoate = L-ectoine + H2O [RHEA:17281]
